UMP biosynthesis via de novo pathway in Naumovozyma castellii

Class: Pyrimidine metabolism. Proteins placed by automatic annotation (unreviewed entries).

Sub-pathway: (S)-dihydroorotate from bicarbonate
Step 2 of 3: aspartate carbamoyltransferase (EC 2.1.3.2); carbamoyl-phosphate synthase (glutamine-hydrolyzing) (EC 6.3.5.5); carbamoyl-phosphate synthase (ammonia) (EC 6.3.4.16); glutaminase (EC 3.5.1.2). Genes: NCAS0A09770 (NCAS_0A09770, G0V7T7)
  carbamoyl phosphate + L-aspartate = N-carbamoyl-L-aspartate + phosphate + H(+) [RHEA:20013]
  hydrogencarbonate + L-glutamine + 2 ATP + H2O = carbamoyl phosphate + L-glutamate + 2 ADP + phosphate + 2 H(+) [RHEA:18633]
  hydrogencarbonate + NH4(+) + 2 ATP = carbamoyl phosphate + 2 ADP + phosphate + 2 H(+) [RHEA:18029]
  L-glutamine + H2O = L-glutamate + NH4(+) [RHEA:15889]

Sub-pathway: UMP from orotate
Step 2 of 2: orotidine-5'-phosphate decarboxylase (EC 4.1.1.23). Genes: NCAS0G03990 (NCAS_0G03990, G0VHI0)
  orotidine 5'-phosphate + H(+) = UMP + CO2 [RHEA:11596]

Not placed at a step:
Other members. Genes: NCAS0B01070 (NCAS_0B01070, G0VB67), NCAS0C00480 (NCAS_0C00480, G0VC31), NCAS0J01760 (NCAS_0J01760, G0VKW7)
